A KEGG organism pathway
Organism: Ursus americanus (American black bear) (Eukaryotes > Animals > Mammals > Carnivora)
Genes are placed on KEGG's reference pathway by orthology. The organism may not use every step.

## Reactions
- 1D-myo-Inositol 3-phosphate => myo-Inositol. 1D-myo-Inositol 3-phosphate + H2O <=> myo-Inositol + Orthophosphate (R01187, EC 3.1.3.25). Catalysed by myo-inositol-1(or 4)-monophosphatase: IMPA1 (123797929), IMPA2 (123803549).
- myo-Inositol + CDP-diacylglycerol => 1-Phosphatidyl-D-myo-inositol. CDP-diacylglycerol + myo-Inositol <=> CMP + 1-Phosphatidyl-D-myo-inositol (R01802, EC 2.7.8.11). Catalysed by CDP-diacylglycerol--inositol 3-phosphatidyltransferase: CDIPT (123784618).
- 1-Phosphatidyl-D-myo-inositol => 1,2-Diacyl-sn-glycerol + Inositol 1-phosphate. 1-Phosphatidyl-D-myo-inositol + H2O <=> Inositol 1-phosphate + 1,2-Diacyl-sn-glycerol (R03332, EC 3.1.4.11). Catalysed by phosphatidylinositol phospholipase C, gamma-1: PLCG1 (123796994); phosphatidylinositol phospholipase C, delta: PLCD4 (123779435), PLCD1 (123792839), PLCD3 (123803036); phosphatidylinositol phospholipase C, beta: PLCB3 (123778465), PLCB1 (123799710), PLCB4 (123799736), PLCB2 (123804253); phosphatidylinositol phospholipase C, gamma-2: PLCG2 (123791349); phosphatidylinositol phospholipase C, epsilon: PLCE1 (123800384); phosphatidylinositol phospholipase C, zeta: PLCZ1 (123781705).
- Inositol 1-phosphate => myo-Inositol. Inositol 1-phosphate + H2O <=> myo-Inositol + Orthophosphate (R01185, EC 3.1.3.25). Catalysed by myo-inositol-1(or 4)-monophosphatase: IMPA1, IMPA2.
- 1,2-Diacyl-sn-glycerol => Phosphatidate. ATP + 1,2-Diacyl-sn-glycerol <=> ADP + Phosphatidate (R02240, EC 2.7.1.107). Catalysed by diacylglycerol kinase (ATP): DGKE (123776901), DGKQ (123777818), DGKK (123785080), DGKG (123786623), DGKA (123787270), DGKI (123788906), DGKB (123789217), DGKD (123790049), DGKZ (123799577), DGKH (123801157).
- Phosphatidate => CDP-diacylglycerol. CTP + Phosphatidate <=> Diphosphate + CDP-diacylglycerol (R01799, EC 2.7.7.41). Catalysed by phosphatidate cytidylyltransferase: CDS1 (123787968), CDS2 (123799541).
- 1-Phosphatidyl-D-myo-inositol => 1-Phosphatidyl-1D-myo-inositol 4-phosphate. ATP + 1-Phosphatidyl-D-myo-inositol <=> ADP + 1-Phosphatidyl-1D-myo-inositol 4-phosphate (R03361, EC 2.7.1.67). Catalysed by phosphatidylinositol 4-kinase A: PI4KA (123795645); phosphatidylinositol 4-kinase type 2: PI4K2B (123775827), PI4K2A (123783871); phosphatidylinositol 4-kinase B: PI4KB (123787713).
- 1-Phosphatidyl-1D-myo-inositol 4-phosphate => 1-Phosphatidyl-D-myo-inositol 4,5-bisphosphate. ATP + 1-Phosphatidyl-1D-myo-inositol 4-phosphate <=> ADP + 1-Phosphatidyl-D-myo-inositol 4,5-bisphosphate (R03469, EC 2.7.1.68). Catalysed by 1-phosphatidylinositol-4-phosphate 5-kinase: PIP5K1B (123776489), PIP5K1A (123787715), PIP5K1C (123796830).
- 1-Phosphatidyl-D-myo-inositol 4,5-bisphosphate => D-myo-Inositol 1,4,5-trisphosphate + 1,2-Diacyl-sn-glycerol. 1-Phosphatidyl-D-myo-inositol 4,5-bisphosphate + H2O <=> D-myo-Inositol 1,4,5-trisphosphate + 1,2-Diacyl-sn-glycerol (R03435, EC 3.1.4.11). Catalysed by phosphatidylinositol phospholipase C, gamma-1: PLCG1; phosphatidylinositol phospholipase C, delta: PLCD4, PLCD1, PLCD3; phosphatidylinositol phospholipase C, beta: PLCB3, PLCB1, PLCB4, PLCB2; phosphatidylinositol phospholipase C, gamma-2: PLCG2; phosphatidylinositol phospholipase C, epsilon: PLCE1; phosphatidylinositol phospholipase C, zeta: PLCZ1.
- D-myo-Inositol 1,4,5-trisphosphate => 1D-myo-Inositol 1,4-bisphosphate. D-myo-Inositol 1,4,5-trisphosphate + H2O <=> 1D-myo-Inositol 1,4-bisphosphate + Orthophosphate (R03394, EC 3.1.3.56). Catalysed by inositol polyphosphate 5-phosphatase INPP5A: INPP5A (123800028).
- 1D-myo-Inositol 1,4-bisphosphate => myo-Inositol 4-phosphate. 1D-myo-Inositol 1,3,4-trisphosphate + H2O <=> D-myo-Inositol 3,4-bisphosphate + Orthophosphate (R03427, EC 3.1.3.57). Catalysed by inositol polyphosphate 1-phosphatase: INPP1 (123798142).
- myo-Inositol 4-phosphate => myo-Inositol. myo-Inositol 4-phosphate + H2O <=> myo-Inositol + Orthophosphate (R01186, EC 3.1.3.25). Catalysed by myo-inositol-1(or 4)-monophosphatase: IMPA1, IMPA2.
- D-myo-Inositol 1,4,5-trisphosphate => 1D-myo-Inositol 1,3,4,5-tetrakisphosphate. ATP + D-myo-Inositol 1,4,5-trisphosphate <=> ADP + 1D-myo-Inositol 1,3,4,5-tetrakisphosphate (R03433, EC 2.7.1.127). Catalysed by 1D-myo-inositol-triphosphate 3-kinase: ITPKA (123776474), ITPKC (123783016), ITPKB (123791689).
- 1D-myo-Inositol 1,3,4,5-tetrakisphosphate => 1D-myo-Inositol 1,3,4-trisphosphate. 1D-myo-Inositol 1,3,4,5-tetrakisphosphate + H2O <=> 1D-myo-Inositol 1,3,4-trisphosphate + Orthophosphate (R03430, EC 3.1.3.56). Catalysed by inositol polyphosphate 5-phosphatase INPP5A: INPP5A.
- 1D-myo-Inositol 1,3,4-trisphosphate => D-myo-Inositol 3,4-bisphosphate. 1D-myo-Inositol 1,4-bisphosphate + H2O <=> myo-Inositol 4-phosphate + Orthophosphate (R03393, EC 3.1.3.57). Catalysed by inositol polyphosphate 1-phosphatase: INPP1.
- 1D-myo-Inositol 1,3,4-trisphosphate => 1D-myo-Inositol 1,3,4,6-tetrakisphosphate. ATP + 1D-myo-Inositol 1,3,4-trisphosphate <=> ADP + 1D-myo-Inositol 1,3,4,6-tetrakisphosphate (R03429, EC 2.7.1.159). Catalysed by inositol-1,3,4-trisphosphate 5/6-kinase / inositol-tetrakisphosphate 1-kinase: ITPK1 (123798875).
- 1D-myo-Inositol 1,3,4,6-tetrakisphosphate => 1D-myo-Inositol 1,3,4,5,6-pentakisphosphate. ATP + 1D-myo-Inositol 1,3,4,6-tetrakisphosphate <=> ADP + 1D-myo-Inositol 1,3,4,5,6-pentakisphosphate (R03478, EC 2.7.1.140). Catalysed by inositol-polyphosphate multikinase: IPMK (123782822).
- 1D-myo-Inositol 1,3,4,5,6-pentakisphosphate => Phytic acid. Phytic acid + ADP <=> 1D-myo-Inositol 1,3,4,5,6-pentakisphosphate + ATP (R05202, EC 2.7.1.158). Catalysed by inositol-pentakisphosphate 2-kinase: IPPK (123776531).
- Phytic acid => 1-Diphosinositol pentakisphosphate. ATP + Phytic acid <=> ADP + 1-Diphosinositol pentakisphosphate (R05799, EC 2.7.4.24). Catalysed by inositol-hexakisphosphate/diphosphoinositol-pentakisphosphate 1-kinase: PPIP5K1 (123776167), PPIP5K2 (123799267).
- 1-Diphosinositol pentakisphosphate => 1D-myo-Inositol 1,5-bis(diphosphate) 2,3,4,6-tetrakisphosphate. ATP + 1-Diphosinositol pentakisphosphate <=> ADP + 1D-myo-Inositol 1,5-bis(diphosphate) 2,3,4,6-tetrakisphosphate (R10548, EC 2.7.4.21). Catalysed by inositol-hexakisphosphate 5-kinase: IP6K2 (123779873), IP6K3 (123790909), IP6K1 (123798671).
- Phytic acid => 5-PP-InsP5. ATP + Phytic acid <=> ADP + 5-PP-InsP5 (R09087, EC 2.7.4.21). Catalysed by inositol-hexakisphosphate 5-kinase: IP6K2, IP6K3, IP6K1.
- 5-PP-InsP5 => 1D-myo-Inositol 1,5-bis(diphosphate) 2,3,4,6-tetrakisphosphate. ATP + 5-PP-InsP5 <=> ADP + 1D-myo-Inositol 1,5-bis(diphosphate) 2,3,4,6-tetrakisphosphate (R08964, EC 2.7.4.24). Catalysed by inositol-hexakisphosphate/diphosphoinositol-pentakisphosphate 1-kinase: PPIP5K1, PPIP5K2.
- 1D-myo-Inositol 1,3,4-trisphosphate => D-myo-Inositol 1,3-bisphosphate. 1D-myo-Inositol 1,3,4-trisphosphate + H2O <=> D-myo-Inositol 1,3-bisphosphate + Orthophosphate (R10950, EC 3.1.3.66). Catalysed by inositol polyphosphate-4-phosphatase: INPP4A (123776040), INPP4B (123793255).
- D-myo-Inositol 1,3-bisphosphate => Inositol 1-phosphate. D-myo-Inositol 1,3-bisphosphate + H2O <=> Inositol 1-phosphate + Orthophosphate (R03330, EC 3.1.3.64). Catalysed by myotubularin: MTM1 (123797310).
- 1D-myo-Inositol 1,3,4,5-tetrakisphosphate => 1D-myo-Inositol 1,3,4,5,6-pentakisphosphate. ATP + 1D-myo-Inositol 1,3,4,5-tetrakisphosphate <=> ADP + 1D-myo-Inositol 1,3,4,5,6-pentakisphosphate (R10953, EC 2.7.1.151). Catalysed by inositol-polyphosphate multikinase: IPMK.
- D-myo-Inositol 1,4,5-trisphosphate => 1D-myo-Inositol 1,4,5,6-tetrakisphosphate. ATP + D-myo-Inositol 1,4,5-trisphosphate <=> ADP + 1D-myo-Inositol 1,4,5,6-tetrakisphosphate (R05800, EC 2.7.1.151). Catalysed by inositol-polyphosphate multikinase: IPMK.
- 1D-myo-Inositol 1,4,5,6-tetrakisphosphate => 1D-myo-Inositol 1,3,4,5,6-pentakisphosphate. ATP + 1D-myo-Inositol 1,4,5,6-tetrakisphosphate <=> ADP + 1D-myo-Inositol 1,3,4,5,6-pentakisphosphate (R05801, EC 2.7.1.151). Catalysed by inositol-polyphosphate multikinase: IPMK.
- 1-Phosphatidyl-D-myo-inositol 4,5-bisphosphate => 1-Phosphatidyl-1D-myo-inositol 4-phosphate. 1-Phosphatidyl-D-myo-inositol 4,5-bisphosphate + H2O <=> 1-Phosphatidyl-1D-myo-inositol 4-phosphate + Orthophosphate (R04404, EC 3.1.3.36). Catalysed by inositol polyphosphate 5-phosphatase INPP5B/F: INPP5B (123782205), OCRL (123789885); inositol polyphosphate 5-phosphatase INPP5E: INPP5E (123796350); synaptojanin: SYNJ1 (123784200), SYNJ2 (123797488).
- 1-Phosphatidyl-1D-myo-inositol 4-phosphate => 1-Phosphatidyl-1D-myo-inositol 3,4-bisphosphate. ATP + 1-Phosphatidyl-1D-myo-inositol 4-phosphate <=> ADP + 1-Phosphatidyl-1D-myo-inositol 3,4-bisphosphate (R05795, EC 2.7.1.154). Catalysed by phosphatidylinositol-4-phosphate 3-kinase: PIK3C2G (123781709), PIK3C2B (123785698), PIK3C2A (123791675); phosphoinositide-3-kinase regulatory subunit alpha/beta/delta: PIK3R2 (123779926), PIK3R3 (123793748), PIK3R1 (123800228).
- 1-Phosphatidyl-1D-myo-inositol 3,4-bisphosphate => 1-Phosphatidyl-1D-myo-inositol 3-phosphate. D-myo-Inositol 3,4-bisphosphate + H2O <=> 1D-myo-Inositol 3-phosphate + Orthophosphate (R04372, EC 3.1.3.66). Catalysed by inositol polyphosphate-4-phosphatase: INPP4A, INPP4B.
- 1-Phosphatidyl-1D-myo-inositol 3-phosphate => 1-Phosphatidyl-D-myo-inositol. 1-Phosphatidyl-1D-myo-inositol 3-phosphate + H2O <=> 1-Phosphatidyl-D-myo-inositol + Orthophosphate (R03363, EC 3.1.3.64, 3.1.3.67). Catalysed by myotubularin: MTM1; phosphatidylinositol-3,4,5-trisphosphate 3-phosphatase and dual-specificity protein phosphatase PTEN: PTEN (123795550).
- 1-Phosphatidyl-D-myo-inositol => 1-Phosphatidyl-1D-myo-inositol 3-phosphate. ATP + 1-Phosphatidyl-D-myo-inositol <=> ADP + 1-Phosphatidyl-1D-myo-inositol 3-phosphate (R03362, EC 2.7.1.137, 2.7.1.154). Catalysed by phosphatidylinositol 3-kinase: PIK3C3 (123787345); phosphatidylinositol-4-phosphate 3-kinase: PIK3C2G, PIK3C2B, PIK3C2A; phosphoinositide-3-kinase regulatory subunit alpha/beta/delta: PIK3R2, PIK3R3, PIK3R1.
- 1-Phosphatidyl-1D-myo-inositol 3-phosphate => 1-Phosphatidyl-1D-myo-inositol 3,5-bisphosphate. ATP + 1-Phosphatidyl-1D-myo-inositol 3-phosphate <=> ADP + 1-Phosphatidyl-1D-myo-inositol 3,5-bisphosphate (R05802, EC 2.7.1.150). Catalysed by 1-phosphatidylinositol-3-phosphate 5-kinase: PIKFYVE (123798257).
- 1-Phosphatidyl-1D-myo-inositol 3,5-bisphosphate => 1-Phosphatidyl-1D-myo-inositol 5-phosphate. 1-Phosphatidyl-1D-myo-inositol 3,5-bisphosphate + H2O <=> 1-Phosphatidyl-1D-myo-inositol 5-phosphate + Orthophosphate (R10928, EC 3.1.3.95). Catalysed by myotubularin: MTM1; myotubularin-related protein 1/2: MTMR2 (123787864), MTMR1 (123797312); myotubularin-related protein 3/4: MTMR4 (123776897), MTMR3 (123788153); myotubularin-related protein 6/7/8: MTMR7 (123780396), MTMR6 (123791968); myotubularin-related protein 14: MTMR14 (123799184).
- 1-Phosphatidyl-1D-myo-inositol 5-phosphate => 1-Phosphatidyl-D-myo-inositol 4,5-bisphosphate. ATP + 1-Phosphatidyl-1D-myo-inositol 5-phosphate <=> ADP + 1-Phosphatidyl-D-myo-inositol 4,5-bisphosphate (R05803, EC 2.7.1.149). Catalysed by 1-phosphatidylinositol-5-phosphate 4-kinase: PIP4K2A (123785435), PIP4K2B (123786542), PIP4K2C (123787208).
- 1-Phosphatidyl-D-myo-inositol 4,5-bisphosphate => Phosphatidylinositol-3,4,5-trisphosphate. ATP + 1-Phosphatidyl-D-myo-inositol 4,5-bisphosphate <=> ADP + Phosphatidylinositol-3,4,5-trisphosphate (R04545, EC 2.7.1.153). Catalysed by phosphatidylinositol-4,5-bisphosphate 3-kinase catalytic subunit alpha/beta/delta: PIK3CD (123779078), PIK3CA (123786407), PIK3CB (123788422); phosphoinositide-3-kinase regulatory subunit alpha/beta/delta: PIK3R2, PIK3R3, PIK3R1.
- Phosphatidylinositol-3,4,5-trisphosphate => 1-Phosphatidyl-D-myo-inositol 4,5-bisphosphate. Phosphatidylinositol-3,4,5-trisphosphate + H2O <=> 1-Phosphatidyl-D-myo-inositol 4,5-bisphosphate + Orthophosphate (R04513, EC 3.1.3.67). Catalysed by phosphatidylinositol-3,4,5-trisphosphate 3-phosphatase and dual-specificity protein phosphatase PTEN: PTEN.
- 1-Phosphatidyl-D-myo-inositol 4,5-bisphosphate => 1-Phosphatidyl-1D-myo-inositol 5-phosphate. 1-Phosphatidyl-D-myo-inositol 4,5-bisphosphate + H2O <=> 1-Phosphatidyl-1D-myo-inositol 5-phosphate + Orthophosphate (R08981, EC 3.1.3.78). Catalysed by phosphatidylinositol-4,5-bisphosphate 4-phosphatase: PIP4P1 (123783909), PIP4P2 (123797894).
- Phosphatidylinositol-3,4,5-trisphosphate => 1-Phosphatidyl-1D-myo-inositol 3,4-bisphosphate. Phosphatidylinositol-3,4,5-trisphosphate + H2O <=> 1-Phosphatidyl-1D-myo-inositol 3,4-bisphosphate + Orthophosphate (R09827, EC 3.1.3.36, 3.1.3.86). Catalysed by inositol polyphosphate 5-phosphatase INPP5B/F: INPP5B, OCRL; phosphatidylinositol-3,4,5-trisphosphate 5-phosphatase 1: INPP5D (123790053); phosphatidylinositol-3,4,5-trisphosphate 5-phosphatase 2: INPPL1 (123782545); inositol polyphosphate 5-phosphatase INPP5E: INPP5E; synaptojanin: SYNJ1, SYNJ2.
- 1-Phosphatidyl-1D-myo-inositol 3,4-bisphosphate => 1-Phosphatidyl-1D-myo-inositol 4-phosphate. 1-Phosphatidyl-1D-myo-inositol 3,4-bisphosphate + H2O <=> 1-Phosphatidyl-1D-myo-inositol 4-phosphate + Orthophosphate (R06875, EC 3.1.3.64). Catalysed by myotubularin: MTM1.
- 1-Phosphatidyl-1D-myo-inositol 4-phosphate => 1,2-Diacyl-sn-glycerol + 1D-myo-Inositol 1,4-bisphosphate. 1-Phosphatidyl-1D-myo-inositol 4-phosphate + H2O <=> 1D-myo-Inositol 1,4-bisphosphate + 1,2-Diacyl-sn-glycerol (R10952, EC 3.1.4.11). Catalysed by phosphatidylinositol phospholipase C, gamma-1: PLCG1; phosphatidylinositol phospholipase C, delta: PLCD4, PLCD1, PLCD3; phosphatidylinositol phospholipase C, beta: PLCB3, PLCB1, PLCB4, PLCB2; phosphatidylinositol phospholipase C, gamma-2: PLCG2; phosphatidylinositol phospholipase C, epsilon: PLCE1; phosphatidylinositol phospholipase C, zeta: PLCZ1.
- 1-Phosphatidyl-1D-myo-inositol 4-phosphate => 1-Phosphatidyl-D-myo-inositol. 1-Phosphatidyl-1D-myo-inositol 4-phosphate + H2O <=> 1-Phosphatidyl-D-myo-inositol + Orthophosphate (R11680, EC 3.1.3.-). Catalysed by phosphatidylinositol 4-phosphatase: SACM1L (123779849); phosphatidylinositol 4-phosphatase: INPP5F (123796020).
- 1-Phosphatidyl-D-myo-inositol => 1-Phosphatidyl-1D-myo-inositol 5-phosphate. ATP + 1-Phosphatidyl-D-myo-inositol <=> ADP + 1-Phosphatidyl-1D-myo-inositol 5-phosphate (R10951, EC 2.7.1.150). Catalysed by 1-phosphatidylinositol-3-phosphate 5-kinase: PIKFYVE.

## Other genes on the map
- CALM3 (123778741): calmodulin-3 [K02183]
- CALM2 (123785908): calmodulin-2 [K02183]
- CALML6 (123796079): calmodulin-like protein 6 [K02183]
- CALM1 (123798898): calmodulin-1 [K02183]
- CALML4 (123800842): calmodulin-like protein 4 isoform X1 [K02183]
- 123802291: calmodulin-like [K02183]
- CALML3 (123802321): calmodulin-like protein 3 [K02183]
- PRKCA (123803224): protein kinase C alpha type isoform X1 [K02677; EC 2.7.11.13]
- ITPR1 (123799165): inositol 1,4,5-trisphosphate receptor type 1 isoform X1 [K04958]
- ITPR2 (123801684): inositol 1,4,5-trisphosphate receptor type 2 [K04959]
- ITPR3 (123790908): inositol 1,4,5-trisphosphate receptor type 3 [K04960]
- BPNT2 (123786716): Golgi-resident adenosine 3',5'-bisphosphate 3'-phosphatase [K15759; EC 3.1.3.7]
- PRKCB (123778823): protein kinase C beta type isoform X1 [K19662; EC 2.7.11.13]
- PRKCG (123786995): protein kinase C gamma type [K19663; EC 2.7.11.13]

This pathway is Phosphatidylinositol signaling system - Ursus americanus (American black bear).
KEGG pathway uar04070
Class: Environmental Information Processing > Signal transduction
